# Pinene, camphor and geraniol degradation - Leptothermofonsia sichuanensis
KEGG pathway lsk00907
Organism: Leptothermofonsia sichuanensis (Prokaryotes > Bacteria > Cyanobacteriota > Leptothermofonsia)
Genes are placed on KEGG's reference pathway by orthology. The organism may not use every step.
Class: Metabolism > Metabolism of terpenoids and polyketides

[Reactions]
* 7-Methyl-3-oxo-6-octenoyl-CoA => 5-Methylhex-4-enoyl-CoA. 7-Methyl-3-oxo-6-octenoyl-CoA + CoA <=> 5-Methylhex-4-enoyl-CoA + Acetyl-CoA (R08091, EC 2.3.1.16). Catalysed by acetyl-CoA acyltransferase: J5X98_12465.
* 5-Methyl-3-oxo-4-hexenoyl-CoA => 3-Methylcrotonyl-CoA. 5-Methyl-3-oxo-4-hexenoyl-CoA + CoA <=> 3-Methylcrotonyl-CoA + Acetyl-CoA (R08095, EC 2.3.1.16). Catalysed by acetyl-CoA acyltransferase: J5X98_12465.
